Organism: Meyerozyma guilliermondii ATCC 6260. Proteins placed by automatic annotation (unreviewed entries).

Sub-pathway: L-homoserine from L-aspartate
Step 2 of 3: aspartate-semialdehyde dehydrogenase (EC 1.2.1.11). Genes: PGUG_00730 (A5DBS5)
  L-aspartate 4-semialdehyde + phosphate + NADP(+) = 4-phospho-L-aspartate + NADPH + H(+) [RHEA:24284]
Step 3 of 3: homoserine dehydrogenase (EC 1.1.1.3). Genes: PGUG_03982 (A5DL31)
  L-homoserine + NADP(+) = L-aspartate 4-semialdehyde + NADPH + H(+) [RHEA:15761]

Not placed at a step:
Other members. Genes: PGUG_02101 (A5DFQ0)

Pathway: L-methionine biosynthesis via de novo pathway (amino-acid biosynthesis) in Meyerozyma guilliermondii ATCC 6260.
